Chlorophyll biosynthesis in Boseongicola aestuarii

Class: Porphyrin-containing compound metabolism. Proteins placed by automatic annotation (unreviewed entries).

Member: 3,8-divinyl protochlorophyllide a 8-vinyl-reductase (NADPH) (EC 1.3.1.75). Genes: azoB (BOA8489_01066, A0A238IX19)
  protochlorophyllide a + NADP(+) = 3,8-divinyl protochlorophyllide a + NADPH + H(+) [RHEA:48884]
